MapMan bin: Protein homeostasis > ubiquitin-proteasome system > 26S proteasome > 20S core particle > beta-type components
Species: Zoysia japonica ssp. nagirizaki
Database: MapMan bin assignment (PLAZA 5.0)
Identifier: 19.2.5.1.2
Parent bin: Protein homeostasis > ubiquitin-proteasome system > 26S proteasome > 20S core particle
Child terms with annotated genes: Protein homeostasis > ubiquitin-proteasome system > 26S proteasome > 20S core particle > beta-type components > component beta type-1 (3); Protein homeostasis > ubiquitin-proteasome system > 26S proteasome > 20S core particle > beta-type components > component beta type-2 (1); Protein homeostasis > ubiquitin-proteasome system > 26S proteasome > 20S core particle > beta-type components > component beta type-3 (3); Protein homeostasis > ubiquitin-proteasome system > 26S proteasome > 20S core particle > beta-type components > component beta type-4 (2); Protein homeostasis > ubiquitin-proteasome system > 26S proteasome > 20S core particle > beta-type components > component beta type-5 (2); Protein homeostasis > ubiquitin-proteasome system > 26S proteasome > 20S core particle > beta-type components > component beta type-6 (2); Protein homeostasis > ubiquitin-proteasome system > 26S proteasome > 20S core particle > beta-type components > component beta type-7 (2)

Protein homeostasis > ubiquitin-proteasome system > 26S proteasome > 20S core particle > beta-type components > component beta type-1 (3):
- Zjn_sc00049.1.g00090.1.am.mkhc
- Zjn_sc00067.1.g02690.1.sm.mkhc
- Zjn_sc00301.1.g00030.1.sm.mkhc

Protein homeostasis > ubiquitin-proteasome system > 26S proteasome > 20S core particle > beta-type components > component beta type-2 (1):
- Zjn_sc00024.1.g02670.1.sm.mkhc

Protein homeostasis > ubiquitin-proteasome system > 26S proteasome > 20S core particle > beta-type components > component beta type-3 (3):
Zjn_sc00008.1.g04340.1.sm.mkhc, Zjn_sc00045.1.g02500.1.sm.mkhc, Zjn_sc00069.1.g00670.1.sm.mkhc

Protein homeostasis > ubiquitin-proteasome system > 26S proteasome > 20S core particle > beta-type components > component beta type-4 (2):
Zjn_sc00013.1.g00950.1.sm.mkhc, Zjn_sc00014.1.g00870.1.sm.mkhc

Protein homeostasis > ubiquitin-proteasome system > 26S proteasome > 20S core particle > beta-type components > component beta type-5 (2):
Zjn_sc00017.1.g07590.1.am.mkhc Zjn_sc00020.1.g05730.1.sm.mkhc

Protein homeostasis > ubiquitin-proteasome system > 26S proteasome > 20S core particle > beta-type components > component beta type-6 (2):
- Zjn_sc00018.1.g01090.1.am.mkhc
- Zjn_sc00008.1.g08580.1.sm.mkhc

Protein homeostasis > ubiquitin-proteasome system > 26S proteasome > 20S core particle > beta-type components > component beta type-7 (2):
Zjn_sc00050.1.g02230.1.am.mkhc Zjn_sc00107.1.g00440.1.am.mkhc
